Organism: Metallosphaera hakonensis JCM 8857 = DSM 7519. Proteins placed by automatic annotation (unreviewed entries).

Sub-pathway: sirohydrochlorin from precorrin-2
Step 1 of 1: precorrin-2 dehydrogenase (EC 1.3.1.76). Genes: DFR87_05755 (A0A2U9ITB6)
  precorrin-2 + NAD(+) = sirohydrochlorin + NADH + 2 H(+) [RHEA:15613]

Pathway: siroheme biosynthesis (porphyrin-containing compound metabolism) in Metallosphaera hakonensis JCM 8857 = DSM 7519.
